LOC105175188 targets
Sesamum indicum, PlantRegMap

Product: protein SOMBRERO
Method: promoter scan with the factor's binding motif, no further support

Genes with the motif in their promoter (226):
LOC105155192, LOC105155393, LOC105155431, LOC105155587, LOC105155600, LOC105155654, LOC105155770, LOC105155824, LOC105155849, LOC105155952, LOC105156005, LOC105156196, LOC105156278, LOC105156405, LOC105156505, LOC105156667, LOC105156669, LOC105157090, LOC105157336, LOC105157423, LOC105157453, LOC105157473, LOC105157559, LOC105157574, LOC105157576,
LOC105157898, LOC105157899, LOC105158000, LOC105158152, LOC105158298, LOC105158456, LOC105158653, LOC105158800, LOC105158894, LOC105158949, LOC105159192, LOC105159252, LOC105159289, LOC105159479, LOC105159677, LOC105159695, LOC105160040, LOC105160291, LOC105160511, LOC105160512, LOC105160647, LOC105160782, LOC105160822, LOC105160847, LOC105160903,
LOC105160937, LOC105161095, LOC105161102, LOC105161825, LOC105162021, LOC105162034, LOC105162069, LOC105162092, LOC105162149, LOC105162172, LOC105162217, LOC105162436, LOC105162879, LOC105162985, LOC105163115, LOC105163134, LOC105163143, LOC105163147, LOC105163181, LOC105163182, LOC105163362, LOC105163444, LOC105163701, LOC105163847, LOC105163952,
LOC105164216, LOC105164277, LOC105164425, LOC105164581, LOC105164712, LOC105164736, LOC105164852, LOC105164971, LOC105165237, LOC105165438, LOC105165744, LOC105165796, LOC105166108, LOC105166293, LOC105166306, LOC105166402, LOC105166492, LOC105166533, LOC105166927, LOC105167171, LOC105167330, LOC105167484, LOC105167564, LOC105167608, LOC105167667,
LOC105167678, LOC105167923, LOC105168169, LOC105168400, LOC105168913, LOC105169291, LOC105169326, LOC105169526, LOC105169588, LOC105169592, LOC105169706, LOC105169741, LOC105169742, LOC105169863, LOC105169878, LOC105169901, LOC105170001, LOC105170029, LOC105170057, LOC105170190, LOC105170226, LOC105170228, LOC105170303, LOC105170328, LOC105170535,
LOC105170651, LOC105170697, LOC105170764, LOC105170912, LOC105171033, LOC105171069, LOC105171081, LOC105171120, LOC105171123, LOC105171226, LOC105171328, LOC105171382, LOC105171533, LOC105171537, LOC105171674, LOC105171793, LOC105172020, LOC105172126, LOC105172180, LOC105172195, LOC105172372, LOC105172560, LOC105172651, LOC105172712, LOC105172865,
LOC105172871, LOC105172950, LOC105173342, LOC105173487, LOC105173893, LOC105174172, LOC105174218, LOC105174264, LOC105174353, LOC105174404, LOC105174489, LOC105174533, LOC105174554, LOC105174613, LOC105174732, LOC105174965, LOC105175003, LOC105175013, LOC105175191, LOC105175281, LOC105175325, LOC105175365, LOC105175407, LOC105175549, LOC105175819,
LOC105175850, LOC105175895, LOC105176077, LOC105176204, LOC105176281, LOC105176518, LOC105176665, LOC105176687, LOC105176712, LOC105176719, LOC105176727, LOC105176832, LOC105176956, LOC105177023, LOC105177172, LOC105177333, LOC105177441, LOC105177552, LOC105177585, LOC105177597, LOC105177784, LOC105177936, LOC105177971, LOC105178148, LOC105178312,
LOC105178400, LOC105178620, LOC105178788, LOC105178927, LOC105178988, LOC105179036, LOC105179093, LOC105179151, LOC105179204, LOC105179443, LOC105179687, LOC105179696, LOC105179867, LOC105180033, LOC105180049, LOC105180076, LOC105180173, LOC105180352, LOC105180371, TRNAE-UUC, TRNAG-CCC, TRNAP-UGG, TRNAR-UCU, TRNAS-GCU, TRNAT-AGU,
TRNAV-CAC
